Organism: Spirodela polyrhiza
Source: MapMan bin assignment (PLAZA 5.0)

Genes assigned to this bin (2):
- Spipo19G0026600
- Spipo14G0041500

MapMan bin: Protein biosynthesis > ribosome biogenesis > large ribosomal subunit (LSU) > LSU proteome > component RPL26
Identifier: 17.1.2.1.26
Parent bin: Protein biosynthesis > ribosome biogenesis > large ribosomal subunit (LSU) > LSU proteome
